Ubiquinone and other terpenoid-quinone biosynthesis - Legionella lansingensis
KEGG pathway llg00130
Organism: Legionella lansingensis (Prokaryotes > Bacteria > other Gammaproteobacteria > Legionella)
Genes are placed on KEGG's reference pathway by orthology. The organism may not use every step.
Class: Metabolism > Metabolism of cofactors and vitamins

[Ubiquinone biosynthesis, prokaryotes, chorismate (+ polyprenyl-PP) => ubiquinol (module M00117, complete in this genome)]
1. Chorismate <=> 4-Hydroxybenzoate. 4-Hydroxybenzoate + Pyruvate <=> Chorismate (R01302, EC 4.1.3.40). Catalysed by chorismate lyase: ubiC (44548918_01064).
2. 4-Hydroxybenzoate + all-trans-Polyprenyl diphosphate => 4-Hydroxy-3-polyprenylbenzoate. all-trans-Polyprenyl diphosphate + 4-Hydroxybenzoate <=> 4-Hydroxy-3-polyprenylbenzoate + Diphosphate (R05000, EC 2.5.1.39). Catalysed by 4-hydroxybenzoate polyprenyltransferase: ubiA (44548918_01065).
3. 4-Hydroxy-3-polyprenylbenzoate => 2-Polyprenylphenol. 2-Polyprenylphenol + CO2 <=> 4-Hydroxy-3-polyprenylbenzoate (R04985, EC 4.1.1.98). Catalysed by 4-hydroxy-3-polyprenylbenzoate decarboxylase: ubiD (44548918_02662); flavin prenyltransferase: ubiX (44548918_01907).
4. 2-Polyprenylphenol => 2-Polyprenyl-6-hydroxyphenol. 2-Polyprenylphenol + NADPH + H+ + Oxygen <=> 2-Polyprenyl-6-hydroxyphenol + NADP+ + H2O (R08768, EC 1.14.13.240). Catalysed by 2-polyprenylphenol 6-hydroxylase: ubiH_1 (44548918_02724).
5. 2-Polyprenyl-6-hydroxyphenol => 2-Polyprenyl-6-methoxyphenol. 2-Polyprenyl-6-hydroxyphenol + S-Adenosyl-L-methionine <=> 2-Polyprenyl-6-methoxyphenol + S-Adenosyl-L-homocysteine (R08769, EC 2.1.1.222). Catalysed by 2-polyprenyl-6-hydroxyphenyl methylase / 3-demethylubiquinone-9 3-methyltransferase: ubiG (44548918_01295).
6. 2-Polyprenyl-6-methoxyphenol => 2-Methoxy-6-all-trans-polyprenyl-1,4-benzoquinol. 2-Polyprenyl-6-methoxyphenol + Oxygen <=> 2-Methoxy-6-all-trans-polyprenyl-1,4-benzoquinol + H2O (R12658, EC 1.14.13.-). Catalysed by 2-octaprenyl-6-methoxyphenol hydroxylase: ubiH_2 (44548918_02725).
7. 2-Methoxy-6-all-trans-polyprenyl-1,4-benzoquinol => 5-Methoxy-2-methyl-3-(all-trans-polyprenyl)benzene-1,4-diol. S-Adenosyl-L-methionine + 2-Methoxy-6-all-trans-polyprenyl-1,4-benzoquinol <=> S-Adenosyl-L-homocysteine + 5-Methoxy-2-methyl-3-(all-trans-polyprenyl)benzene-1,4-diol (R09737, EC 2.1.1.201). Catalysed by demethylmenaquinone methyltransferase / 2-methoxy-6-polyprenyl-1,4-benzoquinol methylase: ubiE_1 (44548918_00049).
8. 5-Methoxy-2-methyl-3-(all-trans-polyprenyl)benzene-1,4-diol => 3-Demethylubiquinol. 5-Methoxy-2-methyl-3-(all-trans-polyprenyl)benzene-1,4-diol + Reduced acceptor + Oxygen <=> 3-Demethylubiquinol + Acceptor + H2O (R12067, EC 1.14.99.60). Catalysed by 3-demethoxyubiquinol 3-hydroxylase: coq7 (44548918_02704).
9. 3-Demethylubiquinol => Ubiquinol. S-Adenosyl-L-methionine + 3-Demethylubiquinol <=> S-Adenosyl-L-homocysteine + Ubiquinol (R12657, EC 2.1.1.64). Catalysed by 2-polyprenyl-6-hydroxyphenyl methylase / 3-demethylubiquinone-9 3-methyltransferase: ubiG.

[Further reactions]
  Demethylmenaquinol => Menaquinol. Demethylmenaquinol + S-Adenosyl-L-methionine <=> Menaquinol + S-Adenosyl-L-homocysteine (R09736, EC 2.1.1.163). Catalysed by demethylmenaquinone methyltransferase / 2-methoxy-6-polyprenyl-1,4-benzoquinol methylase: ubiE_1.
  Phylloquinone => Phylloquinol. Phylloquinone + NADH + H+ <=> Phylloquinol + NAD+ (R03816, EC 1.6.5.2). Catalysed by NAD(P)H dehydrogenase (quinone): wrbA (44548918_02353).
  Links 2-Polyprenyl-3-methyl-6-methoxy-1,4-benzoquinone and 2-Polyprenyl-3-methyl-5-hydroxy-6-methoxy-1,4-benzoquinone. 2-Polyprenyl-3-methyl-6-methoxy-1,4-benzoquinone + Reduced acceptor + Oxygen <=> 2-Polyprenyl-3-methyl-5-hydroxy-6-methoxy-1,4-benzoquinone + Acceptor + H2O (R08775, EC 1.14.13.-). Catalysed by 3-demethoxyubiquinol 3-hydroxylase: coq7.
  Menaquinone => Menaquinol. Menaquinone + H+ + NADH <=> Menaquinol + NAD+ (R02964, EC 1.6.5.2). Catalysed by NAD(P)H dehydrogenase (quinone): wrbA.
  3-(4-Hydroxyphenyl)pyruvate => Homogentisate. 3-(4-Hydroxyphenyl)pyruvate + Oxygen <=> Homogentisate + CO2 (R02521, EC 1.13.11.27). Catalysed by 4-hydroxyphenylpyruvate dioxygenase: lly (44548918_01843).
  2-Polyprenyl-6-methoxyphenol + Oxygen <=> 2-Polyprenyl-6-methoxy-1,4-benzoquinone + H2O (R08773, EC 1.14.13.-). Catalysed by 2-octaprenyl-6-methoxyphenol hydroxylase: ubiH_2.
  2-Polyprenyl-6-methoxy-1,4-benzoquinone + S-Adenosyl-L-methionine <=> 2-Polyprenyl-3-methyl-6-methoxy-1,4-benzoquinone + S-Adenosyl-L-homocysteine (R08774). Catalysed by demethylmenaquinone methyltransferase / 2-methoxy-6-polyprenyl-1,4-benzoquinol methylase: ubiE_1.

[Modules complete in this genome]
  Ubiquinone biosynthesis, prokaryotes, chorismate (+ polyprenyl-PP) => ubiquinol (M00117)
